L-phenylalanine degradation in Botrytis paeoniae

Class: Amino-acid degradation. Proteins placed by automatic annotation (unreviewed entries).

Sub-pathway: acetoacetate and fumarate from L-phenylalanine
Step 6 of 6: fumarylacetoacetase (EC 3.7.1.2). Genes: BPAE_0257g00030 (A0A4Z1FBJ4)
  4-fumarylacetoacetate + H2O = acetoacetate + fumarate + H(+) [RHEA:10244]

Not placed at a step:
Other members. Genes: BPAE_0122g00010 (A0A4Z1FGJ1), BPAE_0008g00260 (A0A4Z1FZ07)
